Tricarboxylic acid cycle in Clostridium thermopalmarium DSM 5974

Class: Carbohydrate metabolism. Proteins placed by automatic annotation (unreviewed entries).

Sub-pathway: isocitrate from oxaloacetate
Step 1 of 2: citrate synthase (unknown stereospecificity) (EC 2.3.3.16); citrate (Si)-synthase (EC 2.3.3.1). Genes: citZ (CPAL_13580, A0A2T0ASM5)
  oxaloacetate + acetyl-CoA + H2O = citrate + CoA + H(+) [RHEA:16845]

Not placed at a step:
Other members. Genes: hacA (CPAL_23650, A0A2T0AM90)
